Glycosaminoglycan degradation in Magnaporthe oryzae (strain 70-15 / ATCC MYA-4617 / FGSC 8958)
Subsystem of Path2Models BMID000000141944, a genome-scale metabolic model of Magnaporthe oryzae (strain 70-15 / ATCC MYA-4617 / FGSC 8958). It holds 2 reactions and 2 genes.
The model assigns no subsystems; reactions are grouped by the KEGG pathway of their KEGG reaction, so a group may be only a fragment of its pathway. Arrows are two-way because the pipeline did not curate directions.

- H2O + MNXM7904 <-> N-acetyl-D-galactosamine + MNXM9325 in the intracellular. R07810_c (EC 3.2.1.52), encoded by MGG_09922 or MGG_12291.
- H2O + MNXM9280 <-> N-acetyl-D-galactosamine + MNXM9325 in the intracellular. R07809_c (EC 3.2.1.52), encoded by MGG_09922 or MGG_12291.